Organism: Mus musculus

Inferred computationally, by protein orthology, from the curated human pathway; names of forms and residue numbers follow that pathway's proteins.

Steps, following the curated links (steps without a link are placed after those that make their inputs):

Step 1. Ferriheme is transferred from Methemoglobin to Hemopexin
4 HPX + MetHb -> 2 ApoHb + 4 HPX:ferriheme b
Location: extracellular region
Where:
  MetHb = complex of 2 Hemoglobin beta:ferriheme b, 2 Hemoglobin alpha:ferriheme b
  Hemoglobin beta:ferriheme b = complex of Hbb-bs, FeHM
  FeHM = ferriheme b
  Hemoglobin alpha:ferriheme b = complex of HBA1, FeHM
  ApoHb = complex of HBA1, Hbb-bs
  HPX:ferriheme b = complex of HPX, FeHM
References, PMID: 20430887, 8855948
Followed by: step 4

Step 2. Hemopexin binds Hemes
HPX + Hemes -> HPX:Hemes
Location: extracellular region
Where:
  Hemes = any of heme, FeHM
  heme = ferroheme b(2-)
  HPX:Hemes = complex of HPX, Hemes
References, PMID: 15697213, 20430887, 6849882, 1008494, 2806549, 10381560
Follows, from another pathway: MetHb releases ferriheme; FeHM oxidises LDL,HDL
Followed by: step 4

Step 3. Ferriheme is transferred from Albumin to Hemopexin
HPX + Albumin:ferriheme -> HPX:ferriheme b + ALB
Location: extracellular region
Where:
  Albumin:ferriheme = complex of FeHM, ALB
References, PMID: 971416, 4074707, 6849882
Followed by: step 4

Step 4. LRP1 (CD91) binds Hemopexin:heme
LRP1 [plasma membrane] + HPX:Hemes [extracellular region] -> LRP1:Hemopexin:heme [plasma membrane]
Where:
  LRP1:Hemopexin:heme = complex of LRP1, HPX:Hemes
References, PMID: 15947085, 19650691, 7287740, 6480598, 1646599, 20920479, 18556779, 2833500, 3891754
Followed by: step 5

Step 5. LRP1:Hemopexin:heme is endocytosed
LRP1:Hemopexin:heme [plasma membrane] -> LRP1:Hemopexin:heme [endocytic vesicle membrane]
References, PMID: 15947085, 8424694, 496916

Step 6. Haptoglobin binds Hemoglobin
Haptoglobin Dimer + 2 Hemoglobin Dimer -> Hemoglobin:Haptoglobin
Location: extracellular region
Where:
  Haptoglobin Dimer = complex of 2 Haptoglobin
  Haptoglobin = complex of 7xHC-HP(19-160), 5xHC-HP(162-406)
  7xHC-HP(19-160): with L-cystine (cross-link) at 52, L-cystine (cross-link) at 111, L-cystine (cross-link) at 149
  5xHC-HP(162-406): with L-cystine (cross-link) at 309, L-cystine (cross-link) at 351, L-cystine (cross-link) at 266
  Hemoglobin Dimer = any of Deoxyhemoglobin Dimer, Oxyhemoglobin Dimer
  Deoxyhemoglobin Dimer = complex of Hemoglobin alpha:ferroheme b, Hemoglobin beta:ferroheme b
  Hemoglobin alpha:ferroheme b = complex of HBA1, heme
  Hemoglobin beta:ferroheme b = complex of Hbb-bs, heme
  Oxyhemoglobin Dimer = complex of Hemoglobin alpha:ferroheme b:oxygen, Hemoglobin beta:ferroheme b:oxygen
  Hemoglobin alpha:ferroheme b:oxygen = complex of HBA1, O2, heme
  Hemoglobin beta:ferroheme b:oxygen = complex of Hemoglobin beta:ferroheme b, O2
  Hemoglobin:Haptoglobin = complex of Haptoglobin Dimer, 2 Hemoglobin Dimer
References, PMID: 7378053, 4327491, 5135507, 13342742, 22922649, 7263686, 1252417, 13472068
Followed by: step 7

Step 7. Haptoglobin:Hemoglobin binds CD163
CD163 [plasma membrane] + Hemoglobin:Haptoglobin [extracellular region] -> Hemoglobin:Haptoglobin:CD163 [plasma membrane]
Where:
  Hemoglobin:Haptoglobin:CD163 = complex of CD163, Hemoglobin:Haptoglobin
References, PMID: 17102136, 15448162, 11196644
Followed by: step 8

Step 8. Hemoglobin:Haptoglobin:CD163 is endocytosed
Hemoglobin:Haptoglobin:CD163 [plasma membrane] -> Hemoglobin:Haptoglobin:CD163 [endocytic vesicle membrane]
References, PMID: 16189277, 17008602, 11196644

Step 9. Alpha-1-Microglobulin is cleaved
IgA:Alpha-1-Microglobulin -> 2xIgA:JCHAIN + AMBP(20-198) (Ambp)
Location: extracellular region
Where:
  IgA:Alpha-1-Microglobulin = complex of 2xIgA:JCHAIN, thioether crosslinked C53-AMBP(20-202) (Ambp)
  2xIgA:JCHAIN = complex of 2 IgA, JCHAIN
  IgA = complex of IgA Heavy Chain, Immunoglobulin Kappa Light Chain
  IgA Heavy Chain = complex of Igha, Ig Heavy Chain V Region
  Ig Heavy Chain V Region = any of Homologues of IgH heavy chain V-III region VH26 precursor, Homologues of Ig heavy chain V-I region EU, Homologues of IGHV1-2, Ighv8-8, Homologues of Ig heavy chain V-II region NEWM, Homologues of Ig heavy chain V-II region OU, Homologues of Ig heavy chain V-III region BRO, Homologues of Ig heavy chain V-III region DOB, Homologues of Ig heavy chain V-II region ARH-77
  Homologues of IgH heavy chain V-III region VH26 precursor = any of IgH  heavy chain V-III region VH26 precursor homologue A0A075B5P7, Ighv5-4, Ighv5-6, Ighv5-9, Ighv5-12, IgH  heavy chain V-III region VH26 precursor homologue A0A075B5Q6, Ighv5-16, Ighv5-12-4
  Homologues of Ig heavy chain V-I region EU = any of Ighv14-1, Ighv14-2, Ighv14-3, Ighv14-4, Ighv1-4, Ighv1-5, Ighv1-7, A0A075B5T8, A0A075B5T9, Ighv1-12, Ighv1-16, A0A075B5U4, A0A075B5U5, A0A075B5U6, Ighv1-22, Ighv1-24, Ighv1-26, Ighv1-31, Ighv1-34, A0A075B5V3, A0A075B5V4, Ighv1-39, Ighv1-42, Ighv1-43, Ighv1-47, Ighv1-50, A0A075B5W2, Ighv1-53, Ighv1-54, Ighv1-55, Ighv1-56, Ighv1-58, A0A075B5X0, Ighv1-63, Ighv1-64, Ighv1-66, Ighv1-67, A0A075B5X7, A0A075B5Y1, Ighv1-75, Ighv1-80, Ighv1-81, Ighv1-85, Ighv1-78, Ighv1-62-2, Ighv1-23, Ighv1-11, Ighv1-49, Ighv1-15, Ighv1-82, Ighv1-77, Ighv1-76, Ighv1-61, Ighv1-62-3, Ighv1-84, Ighv1-72
  Homologues of IGHV1-2 = any of IGHV1-2 (Ighv14-1), IGHV1-2 (Ighv14-2), IGHV1-2 (Ighv14-3), IGHV1-2 (Ighv14-4), Ighv1-4, Ighv1-5, Ighv1-7, IGHV1-2, IGHV1-2 (Ighv1-12), IGHV1-2 (Ighv1-16), IGHV1-2 (Ighv1-22), IGHV1-2 (Ighv1-24), IGHV1-2 (Ighv1-26), IGHV1-2 (Ighv1-31), IGHV1-2 (Ighv1-34), IGHV1-2 (Ighv1-39), IGHV1-2 (Ighv1-42), IGHV1-2 (Ighv1-43), IGHV1-2 (Ighv1-47), IGHV1-2 (Ighv1-50), IGHV1-2 (Ighv1-53), IGHV1-2 (Ighv1-54), IGHV1-2 (Ighv1-55), IGHV1-2 (Ighv1-56), IGHV1-2 (Ighv1-58), IGHV1-2 (Ighv1-63), IGHV1-2 (Ighv1-64), IGHV1-2 (Ighv1-66), IGHV1-2 (Ighv1-67), IGHV1-2 (Ighv1-75), IGHV1-2 (Ighv1-80), IGHV1-2 (Ighv1-81), IGHV1-2 (Ighv1-85), IGHV1-2 (Ighv1-78), IGHV1-2 (Ighv1-62-2), IGHV1-2 (Ighv1-23), IGHV1-2 (Ighv1-11), IGHV1-2 (Ighv1-49), IGHV1-2 (Ighv1-15), IGHV1-2 (Ighv1-82), IGHV1-2 (Ighv1-77), IGHV1-2 (Ighv1-76), Ighv1-61, Ighv1-62-3, Ighv1-84, Ighv1-72
  Homologues of Ig heavy chain V-II region NEWM = any of Ighv3-3, Ighv3-1, Ighv3-8, Ighv12-3, Ighv3-4, Ighv3-6, Ighv3-5
  Homologues of Ig heavy chain V-II region OU = any of Ighv8-6, Ighv8-9, Ighv8-11, Ighv8-13, Ighv8-4, Ighv8-2, Ighv8-8, Ighv8-5, Ighv8-12
  Homologues of Ig heavy chain V-III region BRO = any of A0A075B5P7, Ighv5-4, Ighv5-6, Ighv5-9, Ighv5-12, A0A075B5Q6, Ighv5-16, Ighv5-12-4
  Homologues of Ig heavy chain V-III region DOB = any of Ighv4-1, Ighv11-1, Ighv11-2
  Homologues of Ig heavy chain V-II region ARH-77 = any of Ighv3-3, Ighv3-1, Ighv3-8, Ighv12-3, Ighv3-4, Ighv3-6, Ighv3-5
  Immunoglobulin Kappa Light Chain = complex of Ig Kappa Light Chain V Region, Homologues of IGKC
  Ig Kappa Light Chain V Region = any of Igkv8-21, Homologues of IGKV1-5(23-?), Homologues of IGKVA18(21-?), Igkv17-121, Igkv15-103, Homologues of Ig kappa chain V-I region BAN, A0A075B5K9, Ig kappa chain V-I region Daudi homologue A0A075B5K9, Igkv13-84, Ig kappa chain V-II region RPMI 6410 homologue A0A075B5N0, A0A075B5M9, Ig kappa chain V-III region VG homologue A0A075B5M9, Homologues of IGHV1-2, Homologues of IGKV2D-30
  Homologues of IGKV1-5(23-?) = any of Igkv13-85, Igkv13-84
  Homologues of IGKVA18(21-?) = any of Igkv2-109, Igkv2-137
  Homologues of Ig kappa chain V-I region BAN = any of Igkv20-101-2, Igkv15-103, Igkv11-125
  Homologues of IGKV2D-30 = any of A0A075B5N0, Igkv1-135, Igkv1-133, Igkv1-132, Igkv1-131
  Homologues of IGKC = any of Iglc1, Iglc2(1-107), Iglc3(1-107), Igll1
  thioether crosslinked C53-AMBP(20-202) (Ambp): with thioether crosslinked residues at 54
References, PMID: 11877257
Followed by: step 10

Step 10. Truncated Alpha-1-Microglobulin binds heme
3 AMBP(20-198) (Ambp) + 6 heme b -> Truncated Alpha1-Microglobulin:heme trimer
Location: extracellular region
Where:
  Truncated Alpha1-Microglobulin:heme trimer = complex of 3 Truncated Alpha1-Microglobulin:heme
  Truncated Alpha1-Microglobulin:heme = complex of AMBP(20-198) (Ambp), 2 heme b
References, PMID: 11877257, 22492620

Step 11. Formation of Trypanosome Lytic Factor1
HPR:APOL1:APOA1:HDL3 + 2 Hemoglobin Dimer -> Hemoglobin:HPR:APOL1:APOA1:HDL3
Location: extracellular region
Where:
  HPR:APOL1:APOA1:HDL3 = complex of CHOL, APOA1(25-267), CHEST, PL, Homologues of APOL1, HPR Dimer
  CHOL = cholesterol
  CHEST = cholesteryl ester
  PL = phospholipid
  Homologues of APOL1 = any of Apol8, Apol7b, Apol7a, Apol11b, Apol11a, Apol10b, Apol7e, Apol7c, Apol9b, Apol10a, Apol9a
  HPR Dimer = complex of 2 Hp
  Hemoglobin:HPR:APOL1:APOA1:HDL3 = complex of HPR:APOL1:APOA1:HDL3, 2 Hemoglobin Dimer
References, PMID: 19324878, 16046400, 16778136, 17845074

Step 12. Alpha1-Microglobulin binds heme
3 AMBP(20-202) (Ambp) + 6 heme b -> Alpha1-Microglobulin:heme trimer
Location: extracellular region
Where:
  Alpha1-Microglobulin:heme trimer = complex of 3 Alpha1-Microglobulin:heme
  Alpha1-Microglobulin:heme = complex of AMBP(20-202) (Ambp), 2 heme b
References, PMID: 11877257, 15542058, 22492620

Participating genes (125): A0A075B5K9, A0A075B5M9, A0A075B5N0, A0A075B5P7, A0A075B5Q6, A0A075B5T8, A0A075B5T9, A0A075B5U4, A0A075B5U5, A0A075B5U6, A0A075B5V3, A0A075B5V4, A0A075B5W2, A0A075B5X0, A0A075B5X7, A0A075B5Y1, Alb, Ambp, Apoa1, Apol10a, Apol10b, Apol11a, Apol11b, Apol7a, Apol7b, Apol7c, Apol7e, Apol8, Apol9a, Apol9b, Cd163, Hba, Hbb-bs, Hp, Hpx, Igha, Ighv1-11, Ighv1-12, Ighv1-15, Ighv1-16, Ighv1-22, Ighv1-23, Ighv1-24, Ighv1-26, Ighv1-31, Ighv1-34, Ighv1-39, Ighv1-4, Ighv1-42, Ighv1-43, Ighv1-47, Ighv1-49, Ighv1-5, Ighv1-50, Ighv1-53, Ighv1-54, Ighv1-55, Ighv1-56, Ighv1-58, Ighv1-61, Ighv1-62-2, Ighv1-62-3, Ighv1-63, Ighv1-64, Ighv1-66, Ighv1-67, Ighv1-7, Ighv1-72, Ighv1-75, Ighv1-76, Ighv1-77, Ighv1-78, Ighv1-80, Ighv1-81, Ighv1-82, Ighv1-84, Ighv1-85, Ighv11-1, Ighv11-2, Ighv12-3, Ighv14-1, Ighv14-2, Ighv14-3, Ighv14-4, Ighv3-1, Ighv3-3, Ighv3-4, Ighv3-5, Ighv3-6, Ighv3-8, Ighv4-1, Ighv5-12, Ighv5-12-4, Ighv5-16, Ighv5-4, Ighv5-6, Ighv5-9, Ighv8-11, Ighv8-12, Ighv8-13, Ighv8-2, Ighv8-4, Ighv8-5, Ighv8-6, Ighv8-8, Ighv8-9, Igkv1-131, Igkv1-132, Igkv1-133, Igkv1-135, Igkv11-125, Igkv13-84, Igkv13-85, Igkv15-103, Igkv17-121, Igkv2-109, Igkv2-137, Igkv20-101-2, Igkv8-21, Iglc1, Iglc2, Iglc3, Igll1, Jchain, Lrp1

These steps make up the pathway: Scavenging of heme from plasma
Reactome R-MMU-2168880

Part of: Binding and Uptake of Ligands by Scavenger Receptors

References, PMID: 19650691, 16511968, 19659436, 11865982, 2485589, 19659435, 12042069